KBase model GCF_001652565.1: Amino sugar and nucleotide sugar metabolism
Organism: Shinella sp. HZN7
12 reactions and 17 genes.
The model file names no subsystems; reactions are grouped by the subsystem or pathway that their identifiers have in BiGG, VMH, KEGG or MetaCyc, so a group may be only a fragment of its pathway.

1. N-Acetyl-D-glucosamine-6-phosphate amidohydrolase, EC 3.5.1.25
   H2O + N-Acetyl-D-glucosamine 6-phosphate ⇌ Acetate + D-Glucosamine phosphate  (cytosol)
   Genes: shn_RS11320

2. D-glucosamine-6-phosphate aminohydrolase (ketol isomerizing), EC 3.5.99.6
   H2O + D-Glucosamine phosphate → NH3 + D-fructose-6-phosphate  (cytosol)
   Genes: shn_RS23800 or (shn_RS25290 and shn_RS11315 and shn_RS23945)

3. D-Glucosamine 1-phosphate 1,6-phosphomutase, EC 5.4.2.10
   D-Glucosamine1-phosphate ⇌ D-Glucosamine phosphate  (cytosol)
   Genes: shn_RS14980

4. N-Acetyl-D-glucosamine 6-phosphate 2-epimerase, EC 5.1.3.9
   N-Acetyl-D-glucosamine 6-phosphate ⇌ N-Acetylmannosamine 6-phosphate  (cytosol)
   Genes: shn_RS29850

5. ATP:N-acyl-D-mannosamine 6-phosphotransferase, EC 2.7.1.60
   ATP + N-Acetyl-D-mannosamine ⇌ ADP + H+ + N-Acetylmannosamine 6-phosphate  (cytosol)
   Genes: shn_RS29845

6. UDP-N-acetylmuramate:NADP+ oxidoreductase, EC 1.1.1.158, 1.3.1.98
   NADP + UDP-MurNAc ⇌ NADPH + H+ + UDP-N-acetylglucosamine enolpyruvate  (cytosol)
   Genes: shn_RS11730

7. Phosphoenolpyruvate:UDP-N-acetyl-D-glucosamine 1-carboxyvinyl-transferase, EC 2.5.1.7
   UDP-N-acetylglucosamine + Phosphoenolpyruvate ⇌ Phosphate + UDP-N-acetylglucosamine enolpyruvate  (cytosol)
   Genes: shn_RS01040

8. chitobiose N-acetylglucosaminohydrolase, EC 3.2.1.52
   H2O + Chitobiose → 2 N-Acetyl-D-glucosamine  (cytosol)
   Genes: shn_RS16750 and shn_RS29145

9. N-acetyl-D-glucosamine 2-epimerase, EC 2.7.1.59, 5.1.3.8
   N-Acetyl-D-glucosamine ⇌ N-Acetyl-D-mannosamine  (cytosol)
   Genes: shn_RS24925

10. Acetyl-CoA:D-glucosamine-1-phosphate N-acetyltransferase, EC 2.3.1.157
   Acetyl-CoA + D-Glucosamine1-phosphate → CoA + H+ + N-Acetyl-D-glucosamine1-phosphate  (cytosol)
   Genes: shn_RS08685

11. UTP:N-acetyl-alpha-D-glucosamine-1-phosphate uridylyltransferase, EC 2.7.7.23
   UTP + N-Acetyl-D-glucosamine1-phosphate ⇌ PPi + UDP-N-acetylglucosamine  (cytosol)
   Genes: shn_RS08685

12. UDP-N-acetyl-D-glucosamine 4-epimerase, EC 5.1.3.2, 5.1.3.7
   UDP-N-acetylglucosamine ⇌ UDP-N-acetyl-D-galactosamine  (cytosol)
   Genes: shn_RS27695 and shn_RS00885 and shn_RS22915